Target: Gprin3
Organism: Rattus norvegicus (translated from human by orthology)
Identifier: A0A8I6A8S7

Regulation collected from pathway and interaction resources:
- Foxp3 regulates transcription of Gprin3 [HTRIdb; PMID 20554955]